Clusters of the STRING functional association network
Organism: Xylanibacter ruminicola 23
Each line gives the genes, then the name.

PRU_RS15440, PRU_RS12430, PRU_RS12435, PRU_RS13955, PRU_RS15480, PRU_RS13965 -> GLPGLI family protein, and Iron coordination entity transport
PRU_RS15145, PRU_RS01875, PRU_RS02380, PRU_RS03070, PRU_RS03740, PRU_RS10350 -> CbxX/CfxQ, and Tetratricopeptide repeats
PRU_RS11255, PRU_RS11260, PRU_RS11265, PRU_RS11270, PRU_RS11275, PRU_RS11280 -> Mixed, incl. Domain of unknown function DUF6377, and Protein of unknown function DUF2795
PRU_RS14495, PRU_RS14500, PRU_RS14505, PRU_RS14510, PRU_RS14515, PRU_RS15495, PRU_RS15500, PRU_RS15505, PRU_RS14535, PRU_RS14540 -> Mixed, incl. OsmC/Ohr family, and ThiF family
PRU_RS15495, PRU_RS15500, PRU_RS15505, PRU_RS14535, PRU_RS14540 -> OsmC/Ohr family, and CGCAxxGCC motif
PRU_RS00060, PRU_RS01330, PRU_RS01335, PRU_RS01345, PRU_RS01350, PRU_RS01355, PRU_RS01360, PRU_RS01365, PRU_RS01370, PRU_RS01375, PRU_RS15175, PRU_RS02590, PRU_RS02655, PRU_RS02660, feoB, PRU_RS04425, PRU_RS05100, PRU_RS05730, PRU_RS05955, PRU_RS16435, PRU_RS07570, rhaD, PRU_RS07580, rhaA, rhaB, PRU_RS07595, PRU_RS07600, rhaM, PRU_RS07610, PRU_RS07615, PRU_RS08140, PRU_RS08240, PRU_RS08245, PRU_RS08250, PRU_RS08265, PRU_RS08270, PRU_RS08275, PRU_RS08280, pelA, PRU_RS15730, PRU_RS11920, PRU_2437, PRU_RS12545, PRU_RS12550, PRU_RS12555, PRU_RS12560, PRU_RS13360, PRU_RS13385, PRU_RS13390, PRU_RS13395, PRU_RS13745 -> Mixed, incl. Pectin lyase fold, and Galactose-binding-like domain superfamily
PRU_RS00060, PRU_RS15175, PRU_RS05100, PRU_RS05730, PRU_RS16435, PRU_RS07570, rhaD, PRU_RS07580, rhaA, rhaB, PRU_RS07595, PRU_RS07600, rhaM, PRU_RS07610, PRU_RS07615, PRU_RS08140, PRU_RS08240, PRU_RS08245, PRU_RS08250, PRU_RS08265, PRU_RS08270, PRU_RS08275, PRU_RS08280, pelA, PRU_RS15730, PRU_RS13390, PRU_RS13395, PRU_RS13745 -> Mixed, incl. Pectin lyase fold, and Rhamnogalacturonan acetylesterase RhgT-like
PRU_RS00060, PRU_RS15175, PRU_RS05100, PRU_RS05730, PRU_RS16435, PRU_RS08140, PRU_RS08240, PRU_RS08245, PRU_RS08250, PRU_RS08265, PRU_RS08270, PRU_RS08275, PRU_RS08280, pelA, PRU_RS15730, PRU_RS13745 -> Mixed, incl. Pectin lyase fold, and Rhamnogalacturonan acetylesterase RhgT-like
PRU_RS00060, PRU_RS05100, PRU_RS16435, pelA, PRU_RS13745 -> Mixed, incl. Pectinesterase, and Glycosyl Hydrolase Family 88
PRU_RS08240, PRU_RS08245, PRU_RS08250, PRU_RS08265, PRU_RS08270, PRU_RS08275, PRU_RS08280 -> Mixed, incl. Fibronectin type III, and Rhamnogalacturonan acetylesterase RhgT-like
PRU_RS07570, rhaD, PRU_RS07580, rhaA, rhaB, PRU_RS07595, PRU_RS07600, rhaM, PRU_RS07610, PRU_RS07615 -> Mixed, incl. Rhamnose metabolic process, and Sugar transporter, conserved site
rhaD, PRU_RS07580, rhaA, rhaB, rhaM -> Rhamnose metabolic process, and Sugar transporter, conserved site
PRU_RS01330, PRU_RS01335, PRU_RS01345, PRU_RS01350, PRU_RS01355, PRU_RS01360, PRU_RS01365, PRU_RS01370, PRU_RS01375, PRU_RS02590, PRU_RS02655, PRU_RS02660, feoB, PRU_RS04425, PRU_RS05955, PRU_RS11920, PRU_2437, PRU_RS13360, PRU_RS13385 -> Mixed, incl. Arabinose metabolic process, and Beta-L-arabinofuranosidase, GH127
PRU_RS02590, PRU_RS02655, PRU_RS02660, feoB, PRU_RS04425, PRU_RS05955, PRU_RS11920, PRU_2437, PRU_RS13360, PRU_RS13385 -> Mixed, incl. Carbohydrate binding domain, and Nucleoside recognition
PRU_RS02655, PRU_RS05955, PRU_RS11920, PRU_2437, PRU_RS13385 -> Mixed, incl. Beta-L-arabinofuranosidase, GH127, and Carbohydrate binding domain
PRU_RS01350, PRU_RS01355, PRU_RS01360, PRU_RS01365, PRU_RS01370, PRU_RS01375 -> Mixed, incl. Domain of unknown function DUF4859, and CotH kinase protein
PRU_RS00405, PRU_RS02105, PRU_RS02355, PRU_RS06455, PRU_RS06585, PRU_RS08400, PRU_RS10650, PRU_RS13330, PRU_RS13335, PRU_RS13340, PRU_RS13345, PRU_RS13350, PRU_RS13380, PRU_RS13700, PRU_RS13705, PRU_RS13710, PRU_RS13715, PRU_RS13850, PRU_2702, xyn10D-fae1A, PRU_RS14020, PRU_2744, PRU_RS14090, PRU_RS15485, PRU_RS14100, PRU_RS14105 -> Mixed, incl. Glycosyl hydrolases family 43, and Alpha-L-arabinofuranosidase, C-terminal
PRU_RS00405, PRU_RS02105, PRU_RS02355, PRU_RS06455, PRU_RS06585, PRU_RS08400, PRU_RS10650, PRU_RS13380, PRU_RS13700, PRU_RS13705, PRU_RS13710, PRU_RS13715, PRU_RS13850, PRU_2702, xyn10D-fae1A, PRU_RS14020, PRU_2744, PRU_RS14090, PRU_RS15485, PRU_RS14100, PRU_RS14105 -> Mixed, incl. Glycosyl hydrolases family 43, and Alpha-L-arabinofuranosidase, C-terminal
PRU_RS00405, PRU_RS02105, PRU_RS02355, PRU_RS06455, PRU_RS06585, PRU_RS08400, PRU_RS10650, PRU_RS13380, PRU_RS13850, PRU_2702, xyn10D-fae1A, PRU_RS14020, PRU_2744 -> Mixed, incl. Alpha-L-arabinofuranosidase, C-terminal, and Glycosyl hydrolase family 10
PRU_RS02105, PRU_RS02355, PRU_RS08400, PRU_RS10650, PRU_RS13380, PRU_2702, PRU_2744 -> Alpha-L-arabinofuranosidase, C-terminal, and Carbohydrate binding module family 6
PRU_RS13330, PRU_RS13335, PRU_RS13340, PRU_RS13345, PRU_RS13350 -> Lactose permease-like, and Sialate O-acetylesterase
PRU_RS03190, PRU_RS04255, PRU_RS06570, PRU_RS12675, PRU_RS13610 -> Mixed, incl. Protein of unknown function DUF4861, and Porin domain superfamily
PRU_RS13720, PRU_RS13725, PRU_RS13730, axe7A, PRU_RS13740 -> Dienelactone hydrolase family, and Glycosyl hydrolase family 53
rsfS, trmU, trmE, PRU_RS04045, rumA, PRU_RS08550, gidB, PRU_RS08560, gidA, PRU_RS13000, PRU_RS14710, nnrE, obg -> Mixed, incl. RNA methyltransferase activity, and GTP binding domain
PRU_RS00750, PRU_RS01340, bglX, PRU_RS08465, PRU_RS09380, PRU_RS09615, PRU_RS10025, PRU_RS10090, PRU_RS10095, PRU_RS10105, PRU_RS11240, PRU_RS11450, PRU_RS15425, PRU_RS11910, PRU_RS12925, PRU_RS13300, PRU_RS13620, PRU_RS13625, PRU_RS13805, PRU_RS13810, PRU_RS13815, PRU_RS13820, xyl3A, PRU_RS14290 -> Mixed, incl. Fibronectin type III-like domain, and Cellulase activity
PRU_RS00750, PRU_RS01340, bglX, PRU_RS08465, PRU_RS09380, PRU_RS09615, PRU_RS10025, PRU_RS10105, PRU_RS11240, PRU_RS11450, PRU_RS15425, PRU_RS11910, PRU_RS12925, PRU_RS13300, PRU_RS13620, PRU_RS13625, xyl3A, PRU_RS14290 -> Fibronectin type III-like domain, and Cellulase activity
PRU_RS00750, bglX, PRU_RS09380, PRU_RS09615, PRU_RS10025, PRU_RS10105, PRU_RS11450, PRU_RS15425, PRU_RS11910, PRU_RS12925, PRU_RS13300, xyl3A, PRU_RS14290 -> Fibronectin type III-like domain, and Cellulase activity
PRU_RS09380, PRU_RS10105, PRU_RS11910, PRU_RS13300, xyl3A, PRU_RS14290 -> Fibronectin type III-like domain
rsfS, PRU_RS13000, PRU_RS14710, nnrE, obg -> Mixed, incl. Translation regulation, and OBG-type guanine nucleotide-binding (G) domain
PRU_RS00750, PRU_RS09615, PRU_RS11450, PRU_RS15425, PRU_RS12925 -> Cellulase activity, and Six-hairpin glycosidase-like superfamily
PRU_RS00410, glkA, nudF, PRU_RS01985, PRU_RS01990, PRU_RS01995, PRU_RS02110, araA, PRU_RS02120, PRU_RS02125, PRU_RS02130, galM_1, galK, PRU_RS02145, galM_2, PRU_RS03525, lacZ, PRU_RS05580, PRU_RS05620, PRU_1146, PRU_RS06040, PRU_RS06045, PRU_RS06050, PRU_RS06055, PRU_RS06060, PRU_RS06065, PRU_RS06070, PRU_RS06075, PRU_RS06080, PRU_RS06085, PRU_RS06090, cutC, PRU_RS06645, PRU_RS07875, PRU_RS07995, PRU_RS08125, PRU_RS08255, PRU_RS08730, PRU_RS08735, PRU_RS08740, PRU_RS11915, PRU_RS12105, PRU_RS12160, PRU_RS12165, PRU_RS12170, PRU_RS12175, PRU_RS12235, PRU_RS12915, PRU_RS14000, galA, PRU_RS14260, agp -> Mixed, incl. Galactose metabolism, and Six-hairpin glycosidase superfamily
PRU_RS00410, glkA, PRU_RS01985, PRU_RS01990, PRU_RS01995, galM_1, galK, galM_2, PRU_RS03525, lacZ, PRU_RS05580, PRU_RS05620, PRU_1146, PRU_RS06040, PRU_RS06045, PRU_RS06050, PRU_RS06055, PRU_RS06060, PRU_RS06065, PRU_RS06070, PRU_RS06075, PRU_RS06080, PRU_RS06085, PRU_RS06090, cutC, PRU_RS06645, PRU_RS07875, PRU_RS07995, PRU_RS08125, PRU_RS08255, PRU_RS08730, PRU_RS08735, PRU_RS08740, PRU_RS11915, PRU_RS12105, PRU_RS12160, PRU_RS12165, PRU_RS12170, PRU_RS12175, PRU_RS12235, PRU_RS12915, PRU_RS14000, galA, PRU_RS14260, agp -> Galactose metabolism, and Six-hairpin glycosidase superfamily
PRU_RS00410, glkA, PRU_RS01985, PRU_RS01990, PRU_RS01995, galM_1, galK, galM_2, PRU_RS03525, lacZ, PRU_RS05580, PRU_RS05620, PRU_1146, PRU_RS06645, PRU_RS07875, PRU_RS07995, PRU_RS08125, PRU_RS08255, PRU_RS08730, PRU_RS08735, PRU_RS08740, PRU_RS11915, PRU_RS12160, PRU_RS12165, PRU_RS12170, PRU_RS12175, PRU_RS12915, galA, agp -> Galactose metabolism, and Inositol phosphate metabolism
PRU_RS00410, glkA, galM_1, galK, galM_2, PRU_RS03525, lacZ, PRU_RS05580, PRU_RS05620, PRU_1146, PRU_RS06645, PRU_RS07875, PRU_RS07995, PRU_RS08125, PRU_RS08255, PRU_RS08730, PRU_RS08735, PRU_RS08740, PRU_RS11915, PRU_RS12915, galA, agp -> Galactose metabolism, and Inositol phosphate metabolism
PRU_RS00410, galM_1, galK, galM_2, PRU_RS03525, lacZ, PRU_RS05620, PRU_RS07875, PRU_RS08125, PRU_RS08255, PRU_RS12915, galA -> Sphingolipid metabolism, and Aldose 1-epimerase
PRU_RS00410, PRU_RS03525, lacZ, PRU_RS07875, PRU_RS12915, galA -> Sphingolipid metabolism
glkA, PRU_RS05580, PRU_RS08730, PRU_RS08735, PRU_RS08740, agp -> ROK family, and Sugar-phosphatase activity
PRU_RS06040, PRU_RS06045, PRU_RS06050, PRU_RS06055, PRU_RS06060, PRU_RS06065, PRU_RS06070, PRU_RS06075, PRU_RS06080, PRU_RS06085, PRU_RS06090, cutC, PRU_RS12105, PRU_RS12235, PRU_RS14000, PRU_RS14260 -> Mixed, incl. Other glycan degradation, and Glycosyl hydrolase family 92
PRU_RS06065, PRU_RS06070, PRU_RS06075, PRU_RS06080, PRU_RS06085, PRU_RS06090, cutC, PRU_RS12105, PRU_RS12235, PRU_RS14000, PRU_RS14260 -> Mixed, incl. Alpha-L-fucosidase, and Alpha-galactosidase activity
PRU_RS06070, PRU_RS06080, PRU_RS12105, PRU_RS14000, PRU_RS14260 -> Alpha-L-fucosidase, and Alpha-L-fucosidase
